Gut microbiome atlas model msp_1422: Fructose and mannose metabolism
Organism: unclassified Ruminococcaceae (metagenomic species pangenome msp_1422)
5 reactions.
The model file names no subsystems; reactions are grouped by the subsystem or pathway that their identifiers have in BiGG, VMH, KEGG or MetaCyc, so a group may be only a fragment of its pathway.

- NAD + Sorbitol <=> NADH + H+ + D-Fructose in the cytosol. D-Glucitol:NAD+ 2-oxidoreductase (EC 1.1.1.14, 1.1.1.15), no gene assigned.
- ATP + D-fructose-1-phosphate => ADP + D-fructose-1,6-bisphosphate in the cytosol. ATP:D-fructose-1-phosphate 6-phosphotransferase (EC 2.7.1.56), no gene assigned.
- L-Rhamnose <=> L-Rhamnulose in the cytosol. L-Rhamnose ketol-isomerase (EC 5.3.1.14), no gene assigned.
- ATP + L-Rhamnulose <=> ADP + L-Rhamnulose 1-phosphate in the cytosol. ATP:L-rhamnulose 1-phosphotransferase (EC 2.7.1.5), no gene assigned.
- NADPH + H+ + L-Sorbose 1P => NADP + Sorbitol 6-phosphate in the cytosol. rxn02313 (EC 1.1.1.-), no gene assigned.